EMBL GEMs Xylella fastidiosa 9a5c: Reactions with no subsystem
Organism: Xylella fastidiosa 9a5c
7 reactions and 6 genes.

reaction | equation | compartment | EC | gene rule | PMID
Alcohol dehydrogenase (ethanol, NADP) | Acetaldehyde + H+ + Nicotinamide adenine dinucleotide phosphate - reduced → Ethanol + Nicotinamide adenine dinucleotide phosphate | cytosol | 1.1.1.71 | WP_010894198.1 | -
Glutaredoxin reductase | Glutaredoxin (oxidized) + 2 Reduced glutathione → Glutaredoxin (reduced) + Oxidized glutathione | cytosol | 1.8.4.2 | WP_010895083.1 or WP_031337122.1 | -
SCYSSL | 2 Reduced glutathione + S-Sulfo-L-cysteine ⇌ L-Cysteine + Oxidized glutathione + H+ + Sulfite | cytosol | - | - | -
Biomass reaction | 0.000215957 10-Formyltetrahydrofolate + 0.497466 L-Alanine + 0.000215957 S-Adenosyl-L-methionine + 0.286451 L-Arginine + 0.233442 L-Asparagine + 0.233442 L-Aspartate + 52.4155 ATP + 0.00504062 Calcium + 0.00504062 Chloride + 0.000557809 Coenzyme A + 9.68419e-05 Co2+ + 0.129292 CTP + 0.000686609 Cu2+ + 0.0886878 L-Cysteine + 0.0253397 DATP + 0.0261638 DCTP + 0.0261638 DGTP + 0.0253397 DTTP + 0.000215957 Flavin adenine dinucleotide oxidized + 0.00650293 Fe2+ + 0.00756142 Fe3+ + 0.254849 L-Glutamine + 0.254849 L-Glutamate + 0.59329 Glycine + 0.208303 GTP + 47.0666 H2O + 0.0917461 L-Histidine + 0.281354 L-Isoleucine + 0.189029 Potassium + 0.436303 L-Leucine + 0.332324 L-Lysine + 0.148832 L-Methionine + 0.00840103 Magnesium + 0.000215957 5,10-Methylenetetrahydrofolate + 0.000669178 Mn2+ + 9.68419e-05 Menaquinol 8 + 0.00177318 Nicotinamide adenine dinucleotide + 0.000432883 Nicotinamide adenine dinucleotide phosphate + 0.179414 L-Phenylalanine + 0.214074 L-Proline + 0.000215957 Pyridoxal 5'-phosphate + 0.000215957 Riboflavin + 0.208977 L-Serine + 0.004201 Sulfate + 0.000215957 5,6,7,8-Tetrahydrofolate + 0.000215957 Thiamine diphosphate + 0.245675 L-Threonine + 0.0550478 L-Tryptophan + 0.133541 L-Tyrosine + 0.0968419 Undecaprenyl-diphospho-N-acetylmuramoyl-(N-acetylglucosamine)-L-ala-D-glu-meso-2,6-diaminopimeloyl-D-ala-D-ala + 0.139553 UTP + 0.409798 L-Valine + 0.000330231 Zinc → 52.2462 ADP + 52.2462 H+ + 52.242 Phosphate + 0.749462 Diphosphate | cytosol | - | - | -
Glutathione peroxidase | Oxidized glutathione + 2 H2O ⇌ 2 Reduced glutathione + Hydrogen peroxide | extracellular space | - | WP_031336575.1 | -
Acetohydroxy acid isomeroreductase | (S)-2-Acetolactate + H+ + Nicotinamide adenine dinucleotide phosphate - reduced → (R)-2,3-Dihydroxy-3-methylbutanoate + Nicotinamide adenine dinucleotide phosphate | cytosol | 1.1.1.86 | WP_031336609.1 | -
Succinyldiaminopimelate transaminase | L-Glutamate + N-Succinyl-2-L-amino-6-oxoheptanedioate → 2-Oxoglutarate + N-Succinyl-LL-2,6-diaminoheptanedioate | cytosol | 2.6.1.17 | WP_010893928.1 | -